One subsystem of EMBL GEMs Algoriphagus alkaliphilus DSM 22703, a genome-scale metabolic model of Algoriphagus alkaliphilus DSM 22703: 12 reactions and 17 genes.
The model file names no subsystems; reactions are grouped by the subsystem or pathway that their identifiers have in BiGG, VMH, KEGG or MetaCyc, so a group may be only a fragment of its pathway.

reaction | equation | compartment | EC | gene rule | PMID
Alanyl aminopeptidase (cys-gly) | Cys-Gly + H2O => L-Cysteine + Glycine | cytosol | 3.4.13.18 | WP_092729041.1 or WP_092729495.1 or WP_092731185.1 or WP_092731956.1 | -
Cysteine Desulfhydrase | L-Cysteine + H2O => Hydrogen sulfide + Ammonium + Pyruvate | cytosol | 4.4.1.8 | WP_092728899.1 or WP_092730012.1 or WP_092731906.1 | -
Cysteine synthase | O-Acetyl-L-serine + Hydrogen sulfide => Acetate + L-Cysteine + H+ | cytosol | 2.5.1.65 | WP_092731278.1 | -
Cysteine desulfurase | L-Cysteine => L-Alanine + Sulfur | cytosol | - | WP_092731956.1 | -
Cysteine transaminase | 2-Oxoglutarate + L-Cysteine <=> L-Glutamate + Mercaptopyruvate | cytosol | 2.6.1.3 | WP_092734313.1 | -
Sulfate adenyltransferase | ATP + GTP + H2O + Sulfate => Adenosine 5'-phosphosulfate + GDP + Phosphate + Diphosphate | cytosol | 2.7.7.4 | WP_092731187.1 or (WP_092730278.1 and WP_092730280.1) | -
Adenylyl-sulfate kinase | Adenosine 5'-phosphosulfate + ATP => ADP + H+ + 3'-Phosphoadenylyl sulfate | cytosol | 2.7.1.25 | WP_092730062.1 or (WP_092730278.1 and WP_092730280.1) | -
Phosphoadenylyl-sulfate reductase (thioredoxin) | 3'-Phosphoadenylyl sulfate + Reduced thioredoxin => 2 H+ + Adenosine 3',5'-bisphosphate + Sulfite + Oxidized thioredoxin | cytosol | 1.8.4.8 | WP_092728262.1 or WP_092729129.1 | -
3',5'-bisphosphate nucleotidase | H2O + Adenosine 3',5'-bisphosphate => AMP + Phosphate | cytosol | 3.1.3.7 | WP_092729438.1 | -
Serine O-acetyltransferase | Acetyl-CoA + L-Serine <=> O-Acetyl-L-serine + CoA | cytosol | 2.3.1.30 | WP_092731276.1 | -
O-acetyl-L-serine sulfhydrylase | O-Acetyl-L-serine + Thiosulfate => Acetate + S-Sulfo-L-cysteine | cytosol | 2.5.1.47 | WP_092731278.1 | -
S-sulfo-L-cysteine sulfite lyase | 2 Reduced glutathione + S-Sulfo-L-cysteine => L-Cysteine + Oxidized glutathione + H+ + Sulfite | cytosol | - | - | -

Subsystem: Cysteine Metabolism